A KEGG organism pathway
Organism: Qipengyuania aurantiaca (Prokaryotes > Bacteria > Alphaproteobacteria > Qipengyuania)
Genes are placed on KEGG's reference pathway by orthology. The organism may not use every step.
Only part of this genome's gene assignments is listed here.

[Reaction sequence 1]
1. Propanoyl-CoA => (S)-Methylmalonyl-CoA. ATP + Propanoyl-CoA + HCO3- <=> ADP + Orthophosphate + (S)-Methylmalonyl-CoA (R01859, EC 6.4.1.3). Catalysed by propionyl-CoA carboxylase alpha subunit: K3148_10960; propionyl-CoA carboxylase beta subunit: K3148_10910.
2. (S)-Methylmalonyl-CoA <=> (R)-Methylmalonyl-CoA. (R)-Methylmalonyl-CoA <=> (S)-Methylmalonyl-CoA (R02765, EC 5.1.99.1). Catalysed by methylmalonyl-CoA/ethylmalonyl-CoA epimerase: mce (K3148_10915).
3. (R)-Methylmalonyl-CoA <=> Succinyl-CoA (R00833, EC 5.4.99.2). Catalysed by methylmalonyl-CoA mutase: scpA (K3148_10925).

[Further reactions]
* Propenoyl-CoA <=> 3-Hydroxypropionyl-CoA. 3-Hydroxypropionyl-CoA <=> Propenoyl-CoA + H2O (R03045, EC 4.2.1.17). Catalysed by enoyl-CoA hydratase: K3148_02935.
* (Z)-But-2-ene-1,2,3-tricarboxylate <=> (2S,3R)-3-Hydroxybutane-1,2,3-tricarboxylate. (2S,3R)-3-Hydroxybutane-1,2,3-tricarboxylate <=> (Z)-But-2-ene-1,2,3-tricarboxylate + H2O (R04425, EC 4.2.1.99). Catalysed by aconitate hydratase A / 2-methylisocitrate dehydratase: acnA (K3148_03620).
* (2S,3R)-3-Hydroxybutane-1,2,3-tricarboxylate <=> Succinate. (2S,3R)-3-Hydroxybutane-1,2,3-tricarboxylate <=> Pyruvate + Succinate (R00409, EC 4.1.3.30). Catalysed by isocitrate/methylisocitrate lyase: K3148_00145.
* Propanoyl-CoA <=> Propionyladenylate. Propionyladenylate + CoA <=> AMP + Propanoyl-CoA (R00926, EC 6.2.1.1). Catalysed by acetyl-CoA synthetase: acs (K3148_03895), acs (K3148_07630).
* Propionyladenylate <=> Propanoate. ATP + Propanoate <=> Diphosphate + Propionyladenylate (R01354, EC 6.2.1.1). Catalysed by acetyl-CoA synthetase: acs.
* Thiamin diphosphate + 2-Oxobutanoate => 2-(alpha-Hydroxypropyl)thiamine diphosphate. 2-Oxobutanoate + Thiamin diphosphate <=> 2-(alpha-Hydroxypropyl)thiamine diphosphate + CO2 (R10996, EC 1.2.4.4). Catalysed by 2-oxoisovalerate dehydrogenase E1 component subunit alpha: K3148_00285; 2-oxoisovalerate dehydrogenase E1 component subunit beta: K3148_00280.
* 2-(alpha-Hydroxypropyl)thiamine diphosphate + Enzyme N6-(lipoyl)lysine <=> Enzyme N6-(S-propyldihydrolipoyl)lysine + Thiamin diphosphate (R10997, EC 1.2.4.4). Catalysed by 2-oxoisovalerate dehydrogenase E1 component subunit alpha: K3148_00285; 2-oxoisovalerate dehydrogenase E1 component subunit beta: K3148_00280.
* Enzyme N6-(S-propyldihydrolipoyl)lysine => Enzyme N6-(dihydrolipoyl)lysine + Propanoyl-CoA. Propanoyl-CoA + Enzyme N6-(dihydrolipoyl)lysine <=> CoA + Enzyme N6-(S-propyldihydrolipoyl)lysine (R10998, EC 2.3.1.168). Catalysed by 2-oxoisovalerate dehydrogenase E2 component (dihydrolipoyl transacylase): K3148_00270.
* Enzyme N6-(dihydrolipoyl)lysine => Enzyme N6-(lipoyl)lysine. Enzyme N6-(dihydrolipoyl)lysine + NAD+ <=> Enzyme N6-(lipoyl)lysine + NADH + H+ (R07618, EC 1.8.1.4). Catalysed by dihydrolipoyl dehydrogenase: lpdA (K3148_11355), lpdA (K3148_12315).
* Acetyl-CoA => Malonyl-CoA. ATP + Acetyl-CoA + HCO3- <=> ADP + Orthophosphate + Malonyl-CoA (R00742, EC 6.4.1.2). Catalysed by acetyl-CoA carboxylase, biotin carboxylase subunit: accC (K3148_10210); acetyl-CoA carboxylase carboxyl transferase subunit alpha: K3148_10995; acetyl-CoA carboxylase carboxyl transferase subunit beta: accD (K3148_11765); acetyl-CoA carboxylase biotin carboxyl carrier protein: accB (K3148_10215).
* Succinate <=> Succinyl-CoA. ATP + Succinate + CoA <=> ADP + Orthophosphate + Succinyl-CoA (R00405, EC 6.2.1.5). Catalysed by succinyl-CoA synthetase alpha subunit: sucD (K3148_11380); succinyl-CoA synthetase beta subunit: sucC (K3148_04975).

This pathway is Propanoate metabolism - Qipengyuania aurantiaca.
KEGG pathway qar00640
Class: Metabolism > Carbohydrate metabolism

[Modules complete in this genome]
* Propanoyl-CoA metabolism, propanoyl-CoA => succinyl-CoA (M00741)
